# Fatty acid degradation - Spirosoma endbachense
KEGG pathway senf00071
Organism: Spirosoma endbachense (Prokaryotes > Bacteria > Bacteroidota > Spirosoma)
The steps and any description are KEGG's general ones. This genome's genes are matched to them by orthology.
Class: Metabolism > Lipid metabolism

## beta-Oxidation (module M00087, complete in this genome)
1) Palmitoyl-CoA => trans-Hexadec-2-enoyl-CoA. Palmitoyl-CoA + FAD <=> trans-Hexadec-2-enoyl-CoA + FADH2 (R01279, EC 1.3.8.7). Catalysed by acyl-CoA dehydrogenase: GJR95_19660.
2) trans-Hexadec-2-enoyl-CoA <=> (S)-3-Hydroxyhexadecanoyl-CoA. (S)-3-Hydroxyhexadecanoyl-CoA <=> trans-Hexadec-2-enoyl-CoA + H2O (R04738, EC 4.2.1.17). Catalysed by 3-hydroxyacyl-CoA dehydrogenase / enoyl-CoA hydratase / 3-hydroxybutyryl-CoA epimerase: GJR95_04205.
3) (S)-3-Hydroxyhexadecanoyl-CoA <=> 3-Oxopalmitoyl-CoA. (S)-3-Hydroxyhexadecanoyl-CoA + NAD+ <=> 3-Oxopalmitoyl-CoA + NADH + H+ (R04737, EC 1.1.1.35). Catalysed by 3-hydroxyacyl-CoA dehydrogenase / enoyl-CoA hydratase / 3-hydroxybutyryl-CoA epimerase: GJR95_04205; 3-hydroxyacyl-CoA dehydrogenase: GJR95_41240.
4) 3-Oxopalmitoyl-CoA <=> Tetradecanoyl-CoA + Acetyl-CoA. Tetradecanoyl-CoA + Acetyl-CoA <=> CoA + 3-Oxopalmitoyl-CoA (R03991, EC 2.3.1.16). Catalysed by acetyl-CoA acyltransferase: GJR95_27105.
5) Tetradecanoyl-CoA => trans-Tetradec-2-enoyl-CoA. Tetradecanoyl-CoA + FAD <=> trans-Tetradec-2-enoyl-CoA + FADH2 (R03990, EC 1.3.8.7). Catalysed by acyl-CoA dehydrogenase: GJR95_19660.
6) trans-Tetradec-2-enoyl-CoA <=> (S)-3-Hydroxytetradecanoyl-CoA. (S)-3-Hydroxytetradecanoyl-CoA <=> trans-Tetradec-2-enoyl-CoA + H2O (R04740, EC 4.2.1.17). Catalysed by 3-hydroxyacyl-CoA dehydrogenase / enoyl-CoA hydratase / 3-hydroxybutyryl-CoA epimerase: GJR95_04205.
7) (S)-3-Hydroxytetradecanoyl-CoA <=> 3-Oxotetradecanoyl-CoA. (S)-3-Hydroxytetradecanoyl-CoA + NAD+ <=> 3-Oxotetradecanoyl-CoA + NADH (R04739, EC 1.1.1.35). Catalysed by 3-hydroxyacyl-CoA dehydrogenase / enoyl-CoA hydratase / 3-hydroxybutyryl-CoA epimerase: GJR95_04205; 3-hydroxyacyl-CoA dehydrogenase: GJR95_41240.
8) 3-Oxotetradecanoyl-CoA <=> Lauroyl-CoA + Acetyl-CoA. Lauroyl-CoA + Acetyl-CoA <=> CoA + 3-Oxotetradecanoyl-CoA (R03858, EC 2.3.1.16). Catalysed by acetyl-CoA acyltransferase: GJR95_27105.
9) Lauroyl-CoA => 2-trans-Dodecenoyl-CoA. Lauroyl-CoA + FAD <=> 2-trans-Dodecenoyl-CoA + FADH2 (R03857, EC 1.3.8.7). Catalysed by acyl-CoA dehydrogenase: GJR95_19660.
10) 2-trans-Dodecenoyl-CoA <=> (S)-3-Hydroxydodecanoyl-CoA. (S)-3-Hydroxydodecanoyl-CoA <=> 2-trans-Dodecenoyl-CoA + H2O (R04170, EC 4.2.1.17). Catalysed by 3-hydroxyacyl-CoA dehydrogenase / enoyl-CoA hydratase / 3-hydroxybutyryl-CoA epimerase: GJR95_04205.
11) (S)-3-Hydroxydodecanoyl-CoA <=> 3-Oxododecanoyl-CoA. (S)-3-Hydroxydodecanoyl-CoA + NAD+ <=> 3-Oxododecanoyl-CoA + NADH + H+ (R04741, EC 1.1.1.35). Catalysed by 3-hydroxyacyl-CoA dehydrogenase / enoyl-CoA hydratase / 3-hydroxybutyryl-CoA epimerase: GJR95_04205; 3-hydroxyacyl-CoA dehydrogenase: GJR95_41240.
12) 3-Oxododecanoyl-CoA <=> Decanoyl-CoA + Acetyl-CoA. Decanoyl-CoA + Acetyl-CoA <=> CoA + 3-Oxododecanoyl-CoA (R04742, EC 2.3.1.16). Catalysed by acetyl-CoA acyltransferase: GJR95_27105.
13) Decanoyl-CoA => trans-Dec-2-enoyl-CoA. Decanoyl-CoA + FAD <=> trans-Dec-2-enoyl-CoA + FADH2 (R04754, EC 1.3.8.7). Catalysed by acyl-CoA dehydrogenase: GJR95_19660.
14) trans-Dec-2-enoyl-CoA <=> (S)-Hydroxydecanoyl-CoA. (S)-Hydroxydecanoyl-CoA <=> trans-Dec-2-enoyl-CoA + H2O (R04744, EC 4.2.1.17). Catalysed by 3-hydroxyacyl-CoA dehydrogenase / enoyl-CoA hydratase / 3-hydroxybutyryl-CoA epimerase: GJR95_04205.
15) (S)-Hydroxydecanoyl-CoA <=> 3-Oxodecanoyl-CoA. (S)-Hydroxydecanoyl-CoA + NAD+ <=> 3-Oxodecanoyl-CoA + NADH + H+ (R04743, EC 1.1.1.35). Catalysed by 3-hydroxyacyl-CoA dehydrogenase: GJR95_41240.
16) 3-Oxodecanoyl-CoA <=> Octanoyl-CoA + Acetyl-CoA. Octanoyl-CoA + Acetyl-CoA <=> CoA + 3-Oxodecanoyl-CoA (R03778, EC 2.3.1.16). Catalysed by acetyl-CoA acyltransferase: GJR95_27105.
17) Octanoyl-CoA => trans-Oct-2-enoyl-CoA. Octanoyl-CoA + FAD <=> trans-Oct-2-enoyl-CoA + FADH2 (R03777, EC 1.3.8.7). Catalysed by acyl-CoA dehydrogenase: GJR95_19660.
18) trans-Oct-2-enoyl-CoA <=> (S)-3-Hydroxyoctanoyl-CoA. (S)-3-Hydroxyoctanoyl-CoA <=> trans-Oct-2-enoyl-CoA + H2O (R04746, EC 4.2.1.17). Catalysed by 3-hydroxyacyl-CoA dehydrogenase / enoyl-CoA hydratase / 3-hydroxybutyryl-CoA epimerase: GJR95_04205.
19) (S)-3-Hydroxyoctanoyl-CoA <=> 3-Oxooctanoyl-CoA. (S)-3-Hydroxyoctanoyl-CoA + NAD+ <=> 3-Oxooctanoyl-CoA + NADH + H+ (R04745, EC 1.1.1.35). Catalysed by 3-hydroxyacyl-CoA dehydrogenase / enoyl-CoA hydratase / 3-hydroxybutyryl-CoA epimerase: GJR95_04205; 3-hydroxyacyl-CoA dehydrogenase: GJR95_41240.
20) 3-Oxooctanoyl-CoA <=> Hexanoyl-CoA + Acetyl-CoA. Hexanoyl-CoA + Acetyl-CoA <=> CoA + 3-Oxooctanoyl-CoA (R04747, EC 2.3.1.16). Catalysed by acetyl-CoA acyltransferase: GJR95_27105.
21) Hexanoyl-CoA => trans-Hex-2-enoyl-CoA. Hexanoyl-CoA + FAD <=> trans-Hex-2-enoyl-CoA + FADH2 (R04751, EC 1.3.8.1, 1.3.8.7). Catalysed by butyryl-CoA dehydrogenase: GJR95_21250; acyl-CoA dehydrogenase: GJR95_19660.
22) trans-Hex-2-enoyl-CoA <=> (S)-Hydroxyhexanoyl-CoA. (S)-Hydroxyhexanoyl-CoA <=> trans-Hex-2-enoyl-CoA + H2O (R04749, EC 4.2.1.17). Catalysed by 3-hydroxyacyl-CoA dehydrogenase / enoyl-CoA hydratase / 3-hydroxybutyryl-CoA epimerase: GJR95_04205.
23) (S)-Hydroxyhexanoyl-CoA <=> 3-Oxohexanoyl-CoA. (S)-Hydroxyhexanoyl-CoA + NAD+ <=> 3-Oxohexanoyl-CoA + NADH + H+ (R04748, EC 1.1.1.35). Catalysed by 3-hydroxyacyl-CoA dehydrogenase / enoyl-CoA hydratase / 3-hydroxybutyryl-CoA epimerase: GJR95_04205; 3-hydroxyacyl-CoA dehydrogenase: GJR95_41240.
24) 3-Oxohexanoyl-CoA <=> Butanoyl-CoA + Acetyl-CoA. Acetyl-CoA + Butanoyl-CoA <=> CoA + 3-Oxohexanoyl-CoA (R01177, EC 2.3.1.16, 2.3.1.9). Catalysed by acetyl-CoA C-acetyltransferase: GJR95_04210, GJR95_33550; acetyl-CoA acyltransferase: GJR95_27105.
25) Butanoyl-CoA => Crotonoyl-CoA. Butanoyl-CoA + FAD <=> FADH2 + Crotonoyl-CoA (R01175, EC 1.3.8.1, 1.3.8.7). Catalysed by butyryl-CoA dehydrogenase: GJR95_21250; acyl-CoA dehydrogenase: GJR95_19660.
26) Crotonoyl-CoA <=> (S)-3-Hydroxybutanoyl-CoA. (S)-3-Hydroxybutanoyl-CoA <=> Crotonoyl-CoA + H2O (R03026, EC 4.2.1.17). Catalysed by 3-hydroxyacyl-CoA dehydrogenase / enoyl-CoA hydratase / 3-hydroxybutyryl-CoA epimerase: GJR95_04205.
27) (S)-3-Hydroxybutanoyl-CoA <=> Acetoacetyl-CoA. (S)-3-Hydroxybutanoyl-CoA + NAD+ <=> Acetoacetyl-CoA + NADH + H+ (R01975, EC 1.1.1.35). Catalysed by 3-hydroxyacyl-CoA dehydrogenase / enoyl-CoA hydratase / 3-hydroxybutyryl-CoA epimerase: GJR95_04205; 3-hydroxyacyl-CoA dehydrogenase: GJR95_41240.
28) Acetoacetyl-CoA <=> Acetyl-CoA. 2 Acetyl-CoA <=> CoA + Acetoacetyl-CoA (R00238, EC 2.3.1.16, 2.3.1.9). Catalysed by acetyl-CoA C-acetyltransferase: GJR95_04210, GJR95_33550; acetyl-CoA acyltransferase: GJR95_27105.

## Further reactions
* Hexadecanoic acid <=> Palmitoyl-CoA. ATP + Hexadecanoic acid + CoA <=> AMP + Palmitoyl-CoA + Diphosphate (R01280, EC 6.2.1.3). Catalysed by long-chain-fatty-acid---CoA ligase: GJR95_03630, GJR95_14870, GJR95_25910.
* (S)-3-Hydroxybutanoyl-CoA <=> (R)-3-Hydroxybutanoyl-CoA (R03276, EC 5.1.2.3). Catalysed by 3-hydroxyacyl-CoA dehydrogenase / enoyl-CoA hydratase / 3-hydroxybutyryl-CoA epimerase: GJR95_04205.
* Glutaryl-CoA => Crotonoyl-CoA. Glutaryl-CoA + FAD <=> FADH2 + Crotonoyl-CoA + CO2 (R02487, EC 1.3.8.6). Catalysed by glutaryl-CoA dehydrogenase: GJR95_06515.
* Primary alcohol <=> Aldehyde. Primary alcohol + NAD+ <=> Aldehyde + NADH + H+ (R00623, EC 1.1.1.1). Catalysed by alcohol dehydrogenase, propanol-preferring: adhP (GJR95_11240).
* Aldehyde <=> Fatty acid. Aldehyde + NAD+ + H2O <=> Fatty acid + NADH + H+ (R00631, EC 1.2.1.3). Catalysed by aldehyde dehydrogenase (NAD+): GJR95_06730, GJR95_12265.

## Modules complete in this genome
* beta-Oxidation, acyl-CoA synthesis (M00086)
* beta-Oxidation (M00087)
